L-alanine degradation via dehydrogenase pathway in Isoptericola jiangsuensis

Class: Amino-acid degradation. Proteins placed by automatic annotation (unreviewed entries).

Sub-pathway: NH(3) and pyruvate from L-alanine
Step 1 of 1: alanine dehydrogenase (EC 1.4.1.1). Genes: ATJ88_1890 (A0A2A9EXA9)
  L-alanine + NAD(+) + H2O = pyruvate + NH4(+) + NADH + H(+) [RHEA:18405]
